Clusters of the STRING functional association network
Organism: Aeromonas enteropelogenes
Each line gives the genes, then the name.

KMK92821.1, KMK92822.1, KMK92823.1, KMK92824.1, KMK92825.1, KMK92826.1, KMK92827.1, KMK92828.1, KMK92829.1, KMK92830.1, KMK92831.1 -> Mostly uncharacterized, incl. SAF domain, and Bioluminescence
KMK92821.1, KMK92822.1, KMK92823.1, KMK92825.1, KMK92826.1 -> Mixed, incl. Bioluminescence, and ACP-like superfamily
KMK92827.1, KMK92828.1, KMK92829.1, KMK92830.1, KMK92831.1 -> Mixed, incl. SAF domain, and Acylneuraminate cytidylyltransferase
rnr, rpsA, rnd, KMK93009.1, rph -> Exoribonuclease activity, and Spliceosome
thiL, KMK93275.1, KMK93276.1, KMK93277.1, KMK93278.1, KMK93279.1, KMK93281.1, KMK90701.1, KMK90702.1, KMK90703.1, rsgA, orn -> Mixed, incl. Thiamine diphosphate metabolic process, and Oligoribonuclease
thiL, KMK93279.1, KMK90701.1, KMK90702.1, KMK90703.1, rsgA, orn -> Mixed, incl. Thiamine diphosphate metabolic process, and Oligoribonuclease
KMK93275.1, KMK93276.1, KMK93277.1, KMK93278.1, KMK93281.1 -> Mixed, incl. HIT-like superfamily, and Penicillin-binding protein activator LpoB
KMK94199.1, KMK90608.1, KMK90504.1, KMK90505.1, KMK90524.1 -> Mixed, incl. ABC-2 type transporter, and ATP-binding cassette (ABC) transporter complex
KMK98692.1, KMK98779.1, KMK98699.1, KMK98356.1, KMK98357.1, KMK98358.1, KMK98359.1, KMK98642.1, KMK98360.1, KMK98383.1, KMK98614.1, KMK98615.1, KMK98207.1, KMK98285.1, KMK97790.1, KMK97998.1, KMK98036.1, KMK98050.1, KMK98054.1, KMK98100.1, KMK97692.1, KMK97567.1, KMK97569.1, KMK97582.1, KMK97665.1, KMK96093.1, KMK96181.1, KMK95440.1, KMK95521.1, KMK95531.1, KMK95548.1, KMK94536.1, KMK93290.1, KMK93392.1, KMK93404.1, KMK92865.1, KMK92455.1, mdtH, KMK92220.1, KMK92226.1, crl, KMK90965.1, KMK90520.1, KMK90402.1, mukB, KMK90206.1, KMK90207.1, KMK90120.1 -> Mixed, incl. Pertussis, and Nucleoid
KMK98699.1, KMK98383.1, KMK98614.1, KMK98615.1, KMK98207.1, KMK98285.1, KMK97790.1, KMK97998.1, KMK98036.1, KMK98050.1, KMK98054.1, KMK98100.1, KMK97692.1, KMK97567.1, KMK97569.1, KMK97582.1, KMK97665.1, KMK96093.1, KMK95440.1, KMK95521.1, KMK95531.1, KMK95548.1, KMK94536.1, KMK93290.1, KMK93392.1, KMK93404.1, KMK92865.1, KMK92455.1, KMK92220.1, KMK92226.1, crl, KMK90965.1, KMK90520.1, KMK90402.1, mukB, KMK90206.1, KMK90207.1 -> Mostly uncharacterized, incl. Nucleoid, and dsDNA mimic, putative
KMK98699.1, KMK98383.1, KMK98207.1, KMK98285.1, KMK98036.1, KMK98054.1, KMK98100.1, KMK97692.1, KMK97567.1, KMK97569.1, KMK97582.1, KMK95521.1, KMK95531.1, KMK95548.1, KMK94536.1, KMK93392.1, KMK93404.1, KMK92455.1, KMK92226.1, KMK90402.1, mukB, KMK90206.1, KMK90207.1 -> Mixed, incl. Chromosome condensation, and dsDNA mimic, putative
KMK98699.1, KMK98383.1, KMK98207.1, KMK98036.1, KMK98054.1, KMK98100.1, KMK97692.1, KMK97567.1, KMK97569.1, KMK97582.1, KMK95521.1, KMK95531.1, KMK93392.1, KMK93404.1, KMK90402.1, mukB, KMK90206.1, KMK90207.1 -> Mixed, incl. Chromosome condensation, and dsDNA mimic, putative
KMK98054.1, KMK98100.1, KMK95531.1, KMK93404.1, KMK90402.1 -> Response to radiation, and Protein of unknown function DUF1439
KMK97567.1, KMK97569.1, KMK93392.1, mukB, KMK90206.1, KMK90207.1 -> dsDNA mimic, putative, and Chromosome condensation
KMK98614.1, KMK98615.1, KMK97790.1, KMK97998.1, KMK97665.1, KMK96093.1, KMK93290.1, KMK92865.1, KMK92220.1, crl, KMK90965.1, KMK90520.1 -> Mostly uncharacterized, incl. Von Willebrand factor, type A, and Uncharacterised protein family UPF0227/Esterase YqiA
KMK97998.1, KMK97665.1, KMK96093.1, KMK93290.1, crl, KMK90965.1, KMK90520.1 -> Mixed, incl. Uncharacterised protein family UPF0227/Esterase YqiA, and Response to starvation
KMK98372.1, rlmB, KMK98315.1, obgE, KMK94465.1, KMK93213.1, rluD, KMK92447.1, truD, KMK92013.1, KMK91332.1, engB, KMK90344.1 -> Pseudouridine synthase, catalytic domain superfamily, and GTP binding domain
KMK98692.1, KMK98779.1, KMK98356.1, KMK98358.1, KMK98359.1, KMK98642.1, KMK98360.1 -> Pertussis, and Pili and flagellar-assembly chaperone, PapD N-terminal domain
KMK98421.1, mutH, KMK97764.1, KMK97765.1, KMK97766.1, KMK97767.1, seqA, KMK97896.1, KMK97897.1, KMK97898.1, KMK98146.1, lapA, KMK98045.1, syd, KMK94184.1, fadR, KMK91189.1, KMK91190.1, KMK91200.1, KMK91201.1, rraB, KMK90616.1, KMK90617.1, KMK90618.1, KMK90401.1, proQ, KMK90294.1, zapC -> Mixed, incl. Negative regulation of cellular metabolic process, and Single-stranded RNA binding
KMK98421.1, mutH, seqA, KMK97896.1, KMK97897.1, KMK97898.1, KMK98146.1, lapA, KMK98045.1, syd, KMK94184.1, fadR, KMK91189.1, KMK91190.1, rraB, KMK90616.1, KMK90617.1, KMK90618.1, KMK90401.1, proQ, KMK90294.1, zapC -> Mixed, incl. Negative regulation of cellular metabolic process, and Single-stranded RNA binding
KMK98421.1, mutH, seqA, KMK97897.1, KMK97898.1, KMK98146.1, syd, fadR, KMK91189.1, KMK91190.1, rraB, KMK90401.1, proQ, KMK90294.1, zapC -> Mixed, incl. Ribbon-helix-helix, and Single-stranded RNA binding
KMK98421.1, mutH, seqA, KMK97897.1, KMK97898.1, syd, fadR, rraB, KMK90401.1, zapC -> Mixed, incl. Ribbon-helix-helix, and Regulation of nuclease activity
rlmB, KMK98315.1, truD, engB, KMK90344.1 -> Mixed, incl. Cyclophilin-like domain superfamily, and tRNA pseudouridine synthesis
KMK98421.1, mutH, seqA, rraB, KMK90401.1 -> Ribbon-helix-helix, and Regulation of nuclease activity
KMK98394.1, KMK98643.1, KMK98473.1, KMK97534.1, aphA, KMK96070.1, KMK96071.1, KMK94447.1, KMK94160.1, KMK94161.1, KMK93362.1, dcuC, nhaB, KMK93006.1, KMK92727.1, KMK91703.1, KMK90928.1, KMK90929.1, KMK90610.1, KMK90243.1, KMK90248.1, KMK90249.1 -> Mixed, incl. Amino acid/polyamine transporter 2, and C4-dicarboxylate transport
aphA, KMK94447.1, KMK94161.1, dcuC, nhaB, KMK92727.1, KMK90928.1, KMK90929.1, KMK90610.1, KMK90243.1 -> Mixed, incl. C4-dicarboxylate transport, and Acid phosphatase activity
aphA, KMK94161.1, dcuC, KMK92727.1, KMK90610.1 -> Mixed, incl. Acid phosphatase activity, and C4-dicarboxylate anaerobic carrier
KMK98394.1, KMK98643.1, KMK98473.1, KMK94160.1, KMK93362.1, KMK93006.1, KMK91703.1 -> Mixed, incl. Glycine zipper 2TM domain, and Amino acid/polyamine transporter 2
KMK98215.1, KMK98216.1, KMK98217.1, KMK97910.1, KMK97911.1, KMK96315.1, KMK96098.1, KMK96099.1, KMK96100.1, KMK96101.1, KMK96102.1, KMK96103.1, KMK96215.1, KMK96216.1, KMK92210.1, KMK90840.1, KMK90841.1, KMK90230.1, KMK90231.1 -> Mostly uncharacterized, incl. Arsenate reductase, and Methyltransferase domain
KMK97910.1, KMK97911.1, KMK96315.1, KMK96098.1, KMK96099.1, KMK96100.1, KMK96101.1, KMK96102.1, KMK96103.1, KMK92210.1, KMK90230.1, KMK90231.1 -> Mostly uncharacterized, incl. Arsenate reductase, and Methyltransferase domain
KMK96315.1, KMK96098.1, KMK96099.1, KMK96100.1, KMK92210.1 -> Mixed, incl. Pseudouridine synthase, RluA-like, conserved site, and Single-species biofilm formation
KMK98215.1, KMK98216.1, KMK98217.1, KMK96215.1, KMK96216.1 -> Mixed, incl. Protein of unknown function DUF2750
KMK98116.1, KMK97520.1, tauA, tauB, KMK95384.1, KMK95385.1, KMK94228.1, KMK94270.1, KMK94271.1, KMK94272.1, KMK93212.1, KMK92108.1, KMK92109.1, KMK92110.1, KMK91505.1, KMK90694.1 -> Mostly uncharacterized, incl. Taurine catabolism dioxygenase TauD, TfdA family, and Iron storage
KMK98116.1, KMK97520.1, KMK94228.1, KMK91505.1, KMK90694.1 -> Mixed, incl. Response to nitrogen compound, and Photosynthesis, light reaction
tauA, tauB, KMK95384.1, KMK95385.1, KMK93212.1 -> Mixed, incl. 2-oxoglutarate-dependent dioxygenase activity, and NMT1/THI5 like
KMK98401.1, KMK98402.1, KMK98403.1, KMK98404.1, KMK98405.1, KMK98406.1, KMK98407.1, KMK98408.1, KMK98409.1, KMK98410.1, KMK98411.1, KMK98412.1, KMK98569.1, KMK98570.1, KMK98571.1, KMK98572.1, KMK98573.1, KMK98647.1, KMK98574.1, KMK98575.1, KMK98576.1, KMK98577.1, KMK98580.1, KMK95573.1, KMK95574.1, KMK95575.1, KMK94188.1, KMK94189.1, KMK94190.1, KMK94191.1, KMK94192.1, msrQ, msrP, KMK92079.1, KMK92080.1, KMK92081.1, KMK92082.1, KMK91343.1, KMK91178.1, KMK90634.1, KMK90635.1, KMK90636.1, KMK90637.1, KMK90638.1, KMK90639.1, KMK90640.1, KMK90641.1, KMK90642.1, KMK90643.1, KMK90644.1, KMK90645.1, KMK90646.1, KMK90647.1, KMK90648.1, KMK90649.1, KMK90650.1, KMK90142.1, KMK90143.1, KMK90169.1 -> Bacterial secretion system, and Pilus organization
KMK98401.1, KMK98402.1, KMK98403.1, KMK98404.1, KMK98405.1, KMK98406.1, KMK98407.1, KMK98408.1, KMK98409.1, KMK98410.1, KMK98411.1, KMK98412.1, KMK98569.1, KMK98570.1, KMK98571.1, KMK98572.1, KMK98573.1, KMK98647.1, KMK98574.1, KMK95573.1, KMK95574.1, KMK95575.1, KMK94188.1, KMK94189.1, KMK94190.1, KMK94191.1, KMK94192.1, KMK92079.1, KMK92080.1, KMK92081.1, KMK92082.1, KMK91178.1, KMK90634.1, KMK90635.1, KMK90636.1, KMK90637.1, KMK90638.1, KMK90639.1, KMK90640.1, KMK90641.1, KMK90642.1, KMK90643.1, KMK90644.1, KMK90645.1, KMK90646.1, KMK90647.1, KMK90648.1, KMK90649.1, KMK90650.1, KMK90142.1, KMK90143.1, KMK90169.1 -> Bacterial secretion system, and Pilus organization
KMK98401.1, KMK98402.1, KMK98403.1, KMK98404.1, KMK98405.1, KMK98406.1, KMK98407.1, KMK98408.1, KMK98409.1, KMK98410.1, KMK98411.1, KMK98412.1, KMK90634.1, KMK90635.1, KMK90636.1, KMK90637.1, KMK90638.1, KMK90639.1, KMK90640.1, KMK90641.1, KMK90642.1, KMK90643.1, KMK90644.1, KMK90645.1, KMK90646.1, KMK90647.1, KMK90648.1, KMK90649.1, KMK90650.1, KMK90169.1 -> Mixed, incl. Protein transport across the cell outer membrane, and Type II secretion system (T2SS), protein F
KMK90634.1, KMK90635.1, KMK90636.1, KMK90637.1, KMK90638.1, KMK90639.1, KMK90640.1, KMK90641.1, KMK90642.1, KMK90644.1, KMK90645.1, KMK90646.1, KMK90647.1, KMK90648.1, KMK90649.1, KMK90650.1, KMK90169.1 -> Mixed, incl. Prokaryotic N-terminal methylation motif, and Type II protein secretion system complex
KMK90634.1, KMK90635.1, KMK90636.1, KMK90638.1, KMK90640.1, KMK90644.1, KMK90645.1, KMK90646.1, KMK90647.1, KMK90648.1, KMK90649.1, KMK90650.1 -> Mixed, incl. Prokaryotic N-terminal methylation site, and Secretin/TonB, short N-terminal domain
